Amino Acid Metabolism in Wenyingzhuangia fucanilytica CZ1127
Subsystem of EMBL GEMs Wenyingzhuangia fucanilytica CZ1127, a genome-scale metabolic model of Wenyingzhuangia fucanilytica CZ1127. It holds 4 reactions and 4 genes.
The model file names no subsystems; reactions are grouped by the subsystem or pathway that their identifiers have in BiGG, VMH, KEGG or MetaCyc, so a group may be only a fragment of its pathway.

1. L-alanine dehydrogenase, EC 1.4.1.1
   L-Alanine + H2O + NAD+ -> H+ + NADH + Ammonium + Pyruvate  (cytosol)
   Genes: WP_068824392.1

2. Carboxyspermidine dehydrogenase, EC 1.5.1.43
   L-Aspartate 4-semialdehyde + H+ + NADPH + Putrescine -> H2O + NADP+ + Carboxyspermidine  (cytosol)
   Genes: WP_068826339.1

3. Carboxynorspermidine decarboxylase, EC 4.1.1.96
   H+ + Carboxyspermidine -> CO2 + Spermidine  (cytosol)
   Genes: WP_068826341.1

4. PUTA3, EC 1.2.1.88
   L-Glutamate 5-semialdehyde + H2O + NAD+ -> L-Glutamate + 2 H+ + NADH  (cytosol)
   Genes: WP_068824114.1

Genes: WP_068824392.1, WP_068826341.1, WP_068826339.1, WP_068824114.1